One subsystem of EMBL GEMs Rhodanobacter glycinis MO64, a genome-scale metabolic model of Rhodanobacter glycinis MO64: 3 reactions and 1 gene.
The model file names no subsystems; reactions are grouped by the subsystem or pathway that their identifiers have in BiGG, VMH, KEGG or MetaCyc, so a group may be only a fragment of its pathway.

reaction | equation | compartment | EC | gene rule | PMID
Mannase | H2O + Mannotetraose -> D-Mannose + Mannotriose (beta-1,4) | cytosol | - | WP_092701072.1 | -
Mannase | H2O + Mannotriose (beta-1,4) -> D-Mannose + Mannobiose (beta-1,4) | cytosol | - | WP_092701072.1 | -
Mannase | H2O + Mannobiose (beta-1,4) -> 2 D-Mannose | cytosol | - | WP_092701072.1 | -

Subsystem: Mannan Metabolism